Protein homeostasis > ubiquitin-proteasome system > membrane-associated protein degradation > ER-associated protein degradation (ERAD) > substrate processing
Arabidopsis thaliana, MapMan bin assignment (PLAZA 5.0)

Identifier: 19.2.4.2.3
Parent bin: Protein homeostasis > ubiquitin-proteasome system > membrane-associated protein degradation > ER-associated protein degradation (ERAD)
Child terms with annotated genes: Protein homeostasis > ubiquitin-proteasome system > membrane-associated protein degradation > ER-associated protein degradation (ERAD) > substrate processing > E4 multiubiquitination enzyme (UFD2) (1); Protein homeostasis > ubiquitin-proteasome system > membrane-associated protein degradation > ER-associated protein degradation (ERAD) > substrate processing > ubiquitin-binding adaptor (UFD3) (1); Protein homeostasis > ubiquitin-proteasome system > membrane-associated protein degradation > ER-associated protein degradation (ERAD) > substrate processing > deubiquinating protease (OTU1) (1); Protein homeostasis > ubiquitin-proteasome system > membrane-associated protein degradation > ER-associated protein degradation (ERAD) > substrate processing > deglycosylating peptide:N-glycanase (PNG1) (1)

Protein homeostasis > ubiquitin-proteasome system > membrane-associated protein degradation > ER-associated protein degradation (ERAD) > substrate processing > E4 multiubiquitination enzyme (UFD2) (1):
- AT5G15400 (U-box domain-containing protein)

Protein homeostasis > ubiquitin-proteasome system > membrane-associated protein degradation > ER-associated protein degradation (ERAD) > substrate processing > ubiquitin-binding adaptor (UFD3) (1):
AT3G18860

Protein homeostasis > ubiquitin-proteasome system > membrane-associated protein degradation > ER-associated protein degradation (ERAD) > substrate processing > deubiquinating protease (OTU1) (1):
- AT1G28120 (ubiquitin thioesterase otubain-like protein)

Protein homeostasis > ubiquitin-proteasome system > membrane-associated protein degradation > ER-associated protein degradation (ERAD) > substrate processing > deglycosylating peptide:N-glycanase (PNG1) (1):
- PNG1 (peptide-N-glycanase 1)
